Organism: Oryza sativa ssp. japonica
Source: MapMan bin assignment (PLAZA 5.0)

Genes assigned to this bin (1):
- LOC4337506 (30S ribosomal protein S17, chloroplastic-like)

MapMan bin: Protein biosynthesis > organelle machinery > plastidial ribosome > small ribosomal subunit proteome > component psRPS17
Identifier: 17.7.2.2.17
Parent bin: Protein biosynthesis > organelle machinery > plastidial ribosome > small ribosomal subunit proteome
